MapMan bin: Solute transport > channels > CorA family
Species: Marchantia polymorpha
Database: MapMan bin assignment (MapMan store resource 538)
Identifier: 24.3.3
Parent bin: Solute transport > channels
Child terms with annotated genes: Solute transport > channels > CorA family > metal cation transporter (MRS/MGT) (6); Solute transport > channels > CorA family > metal cation transporter (CorA) (2)

Solute transport > channels > CorA family > metal cation transporter (MRS/MGT) (6):
- mapoly0001s0270
- mapoly0032s0166
- mapoly0034s0035
- mapoly0071s0010
- mapoly0097s0060
- mapoly0118s0011

Solute transport > channels > CorA family > metal cation transporter (CorA) (2):
- mapoly0036s0130
- mapoly0130s0010
